Pathway: Arginine biosynthesis - Streptomyces qaidamensis
KEGG pathway stsi00220
Organism: Streptomyces qaidamensis (Prokaryotes > Bacteria > Actinomycetota > Streptomyces)
Projected from a reference pathway through KEGG orthologs, so not all of it need apply to this organism.
Class: Metabolism > Amino acid metabolism

Ornithine-ammonia cycle (module M00978, complete in this genome):
(1) Ammonia => L-Glutamine. ATP + L-Glutamate + Ammonia <=> ADP + Orthophosphate + L-Glutamine (R00253, EC 6.3.1.2). Catalysed by glutamine synthetase: A4E84_08030, A4E84_11380, A4E84_11450, A4E84_11585, A4E84_37240.
(2) L-Glutamine => Carbamoyl phosphate. 2 ATP + L-Glutamine + HCO3- + H2O <=> 2 ADP + Orthophosphate + L-Glutamate + Carbamoyl phosphate (R00575, EC 6.3.5.5). Catalysed by carbamoyl-phosphate synthase large subunit: carB (A4E84_07265); carbamoyl-phosphate synthase small subunit: A4E84_07270.
(3) Carbamoyl phosphate => L-Citrulline. Carbamoyl phosphate + L-Ornithine <=> Orthophosphate + L-Citrulline (R01398, EC 2.1.3.3). Catalysed by ornithine carbamoyltransferase: A4E84_04210, A4E84_30545.
(4) L-Citrulline => N-(L-Arginino)succinate. ATP + L-Citrulline + L-Aspartate <=> AMP + Diphosphate + N-(L-Arginino)succinate (R01954, EC 6.3.4.5). Catalysed by argininosuccinate synthase: A4E84_12105, A4E84_31905.
(5) N-(L-Arginino)succinate => L-Arginine. N-(L-Arginino)succinate <=> Fumarate + L-Arginine (R01086, EC 4.3.2.1). Catalysed by argininosuccinate lyase: A4E84_07790.
(6) L-Arginine => CO2 + Ammonia. L-Arginine + 2 H2O <=> L-Ornithine + CO2 + 2 Ammonia (R13308, EC 3.5.3.27). Catalysed by arginine dihydrolase: A4E84_06000.

Ornithine biosynthesis, glutamate => ornithine (module M00028, complete in this genome):
(1) L-Glutamate => N-Acetyl-L-glutamate. Acetyl-CoA + L-Glutamate <=> CoA + N-Acetyl-L-glutamate (R00259, EC 2.3.1.1). Catalysed by amino-acid N-acetyltransferase: A4E84_22815; glutamate N-acetyltransferase / amino-acid N-acetyltransferase: A4E84_07840; N-acetylglutamate synthase: A4E84_26335.
(2) N-Acetyl-L-glutamate => N-Acetyl-L-glutamate 5-phosphate. ATP + N-Acetyl-L-glutamate <=> ADP + N-Acetyl-L-glutamate 5-phosphate (R02649, EC 2.7.2.8). Catalysed by acetylglutamate kinase: A4E84_07835, A4E84_35405.
(3) N-Acetyl-L-glutamate 5-phosphate => N-Acetyl-L-glutamate 5-semialdehyde. N-Acetyl-L-glutamate 5-semialdehyde + Orthophosphate + NADP+ <=> N-Acetyl-L-glutamate 5-phosphate + NADPH + H+ (R03443, EC 1.2.1.38). Catalysed by N-acetyl-gamma-glutamyl-phosphate reductase: A4E84_07845.
(4) N-Acetyl-L-glutamate 5-semialdehyde => N-Acetylornithine. N-Acetylornithine + 2-Oxoglutarate <=> N-Acetyl-L-glutamate 5-semialdehyde + L-Glutamate (R02283, EC 2.6.1.11). Catalysed by acetylornithine/N-succinyldiaminopimelate aminotransferase: A4E84_07830.
(5) N-Acetylornithine <=> L-Ornithine. N-Acetylornithine + L-Glutamate <=> L-Ornithine + N-Acetyl-L-glutamate (R02282, EC 2.3.1.35). Catalysed by glutamate N-acetyltransferase / amino-acid N-acetyltransferase: A4E84_07840.

Further reactions:
* L-Arginine => L-Ornithine + Urea. L-Arginine + H2O <=> L-Ornithine + Urea (R00551, EC 3.5.3.1). Catalysed by arginase: A4E84_34625.
* L-Glutamate <=> Ammonia. L-Glutamate + NAD+ + H2O <=> 2-Oxoglutarate + Ammonia + NADH + H+ (R00243, EC 1.4.1.2, 1.4.1.3). Catalysed by glutamate dehydrogenase (NAD(P)+): A4E84_34840; glutamate dehydrogenase: A4E84_15760.
* L-Glutamate <=> Ammonia. L-Glutamate + NADP+ + H2O <=> 2-Oxoglutarate + Ammonia + NADPH + H+ (R00248, EC 1.4.1.3). Catalysed by glutamate dehydrogenase (NAD(P)+): A4E84_34840.
* L-Arginine <=> L-Citrulline. L-Arginine + H2O <=> L-Citrulline + Ammonia (R00552, EC 3.5.3.6). Catalysed by arginine deiminase: A4E84_30540.
* L-Glutamine => Ammonia. L-Glutamine + H2O <=> L-Glutamate + Ammonia (R00256, EC 3.5.1.2, 6.3.5.5). Catalysed by glutaminase: A4E84_03570; carbamoyl-phosphate synthase large subunit: carB; carbamoyl-phosphate synthase small subunit: A4E84_07270; phosphoribosylformylglycinamidine synthase subunit PurQ / glutaminase: A4E84_19175.
* Urea => Ammonia + HCO3-. Urea + 2 H2O <=> HCO3- + 2 Ammonia (R13420, EC 3.5.1.5). Catalysed by urease subunit alpha: ureC (A4E84_06055), A4E84_28285; urease subunit beta: A4E84_06060; urease subunit gamma: ureA (A4E84_06065); urease subunit gamma/beta: A4E84_28280.
* 2-Oxoglutarate => L-Glutamate. L-Alanine + 2-Oxoglutarate <=> Pyruvate + L-Glutamate (R00258, EC 2.6.1.2). Catalysed by alanine-synthesizing transaminase: A4E84_25710, A4E84_32235.
* 2-Oxoglutarate => L-Glutamate. L-Aspartate + 2-Oxoglutarate <=> Oxaloacetate + L-Glutamate (R00355, EC 2.6.1.1). Catalysed by aspartate aminotransferase: A4E84_24115.

Compounds on the reference map, across all species:
CO2; Ammonia; L-Glutamate; 2-Oxoglutarate; L-Aspartate; L-Arginine; L-Glutamine; L-Ornithine; Urea; Fumarate; Carbamoyl phosphate; L-Citrulline; N-Acetylornithine; N-Acetyl-L-glutamate; Urea-1-carboxylate; N-Acetyl-L-glutamate 5-semialdehyde; N-(L-Arginino)succinate; N-Acetyl-L-glutamate 5-phosphate; N-Acetyl-L-citrulline; LysW-L-glutamate; LysW-L-glutamyl 5-phosphate; LysW-L-glutamate 5-semialdehyde; LysW-L-ornithine

Modules complete in this genome:
* Ornithine biosynthesis, glutamate => ornithine (M00028)
* Arginine biosynthesis, ornithine => arginine (M00844)
* Ornithine-ammonia cycle (M00978)

Related pathways:
* Citrate cycle (TCA cycle); Pyrimidine metabolism; Alanine, aspartate and glutamate metabolism; Arginine and proline metabolism; D-Amino acid metabolism; Nitrogen metabolism
